# Fat digestion and absorption - Chionomys nivalis (European snow vole)
KEGG pathway cnl04975
Organism: Chionomys nivalis (European snow vole) (Eukaryotes > Animals > Mammals > Rodents)
The steps and any description are KEGG's general ones. This genome's genes are matched to them by orthology.
Only part of this genome's gene assignments is listed here.
Class: Organismal Systems > Digestive system

Fat is an important energy source from food. More than 95% of dietary fat is long-chain triacylglycerols (TAG), the remaining being phospholipids (4.5%) and sterols. In the small intestine lumen, dietary TAG is hydrolyzed to fatty acids (FA) and monoacylglycerols (MAG) by pancreatic lipase. These products are then emulsified with the help of phospholipids (PL) and bile acids (BA) present in bile to form micelles. Free FAs and MAGs are taken up by the enterocyte where they are rapidly resynthesized in endoplasmic reticulum (ER) to form TAG. PLs from the diet as well as bile - mainly LPA - too are absorbed by the enterocyte and are acylated to form phosphatidic acid (PA), which is also converted into TAG. Absorbed cholesterol (CL) is acylated to cholesterol esters (CE). Within the ER, TAG joins CE and apolipoprotein B (ApoB) to form chylomicrons that enter circulation through the lymph.

## Genes
- Pla2g12b (130862391): secretory phospholipase A2 [K01047; EC 3.1.1.4]
- 130870934: secretory phospholipase A2 [K01047; EC 3.1.1.4]
- Pla2g3 (130876468): secretory phospholipase A2 [K01047; EC 3.1.1.4]
- 130878634: secretory phospholipase A2 [K01047; EC 3.1.1.4]
- Pla2g2a (130883865): secretory phospholipase A2 [K01047; EC 3.1.1.4]
- Pla2g5 (130883866): secretory phospholipase A2 [K01047; EC 3.1.1.4]
- Pla2g2d (130884070): secretory phospholipase A2 [K01047; EC 3.1.1.4]
- Pla2g2c (130884262): secretory phospholipase A2 [K01047; EC 3.1.1.4]
- Pla2g2e (130884404): secretory phospholipase A2 [K01047; EC 3.1.1.4]
- Pla2g2f (130884421): secretory phospholipase A2 [K01047; EC 3.1.1.4]
- Pla2g12a (130889961): secretory phospholipase A2 [K01047; EC 3.1.1.4]
- Plpp2 (130875835): phospholipid phosphatase [K01080; EC 3.1.3.4, 3.1.3.113, 3.1.3.114, 3.1.3.115]
- Plpp3 (130884178): phospholipid phosphatase [K01080; EC 3.1.3.4, 3.1.3.113, 3.1.3.114, 3.1.3.115]
- Plpp1 (130887239): phospholipid phosphatase [K01080; EC 3.1.3.4, 3.1.3.113, 3.1.3.114, 3.1.3.115]
- Abca1 (130887727): ATP-binding cassette, subfamily A (ABC1), member 1 [K05641]
- Abcg5 (130883356): ATP-binding cassette, subfamily G (WHITE), member 5 (sterolin 1) [K05683]
- Abcg8 (130883863): ATP-binding cassette, subfamily G (WHITE), member 8 (sterolin 2) [K05684]
- Cd36 (130867030): CD36 antigen [K06259]
- Slc27a1 (130863251): solute carrier family 27 (fatty acid transporter), member 1/4 [K08745; EC 6.2.1.-]
- Slc27a4 (130864702): solute carrier family 27 (fatty acid transporter), member 1/4 [K08745; EC 6.2.1.-]
- Apoa4 (130873493): apolipoprotein A-IV [K08760]
- Dgat1 (130889207): diacylglycerol O-acyltransferase 1 [K11155; EC 2.3.1.20, 2.3.1.75, 2.3.1.76]
- Dgat2 (130865280): diacylglycerol O-acyltransferase 2 [K11160; EC 2.3.1.20, 2.3.1.75]
- Cel (130864868): bile salt-stimulated lipase [K12298; EC 3.1.1.3, 3.1.1.13]
- Agpat1 (130862215): lysophosphatidate acyltransferase [K13509; EC 2.3.1.51]
- Agpat2 (130864572): lysophosphatidate acyltransferase [K13509; EC 2.3.1.51]
- Scarb1 (130871253): scavenger receptor class B, member 1 [K13885]
- 130880005: pancreatic lipase-related protein 1 [K14074; EC 3.1.1.3]
- Got2 (130863898): aspartate aminotransferase, mitochondrial [K14455; EC 2.6.1.1]
- 130869710: aspartate aminotransferase, mitochondrial [K14455; EC 2.6.1.1]
- Mogat3 (130871397): 2-acylglycerol O-acyltransferase 3 [K14456; EC 2.3.1.20, 2.3.1.22]
- Mogat2 (130865508): 2-acylglycerol O-acyltransferase 2 [K14457; EC 2.3.1.22]
- Clps (130862376): colipase [K14460]
- Apob (130881380): apolipoprotein B [K14462]
